Urea cycle in Crypturellus undulatus

Class: Nitrogen metabolism. Proteins placed by automatic annotation (unreviewed entries).

Sub-pathway: (N(omega)-L-arginino)succinate from L-aspartate and L-citrulline
Step 1 of 1: argininosuccinate synthase (EC 6.3.4.5). Genes: Ass1_1 (CRYUND_R14618, A0A7K4LPI3)
  L-citrulline + L-aspartate + ATP = 2-(N(omega)-L-arginino)succinate + AMP + diphosphate + H(+) [RHEA:10932]
